# Aminoacyl-tRNA biosynthesis - Enoplosus armatus (old wife)
KEGG pathway earm00970
Organism: Enoplosus armatus (old wife) (Eukaryotes > Animals > Fishes > other Teleostei)
Derived from the reference map by orthology, which does not show that the pathway is active here.
Only part of this genome's gene assignments is listed here.
Class: Genetic Information Processing > Translation

## Reactions
- L-Tyrosine => L-Tyrosyl-tRNA(Tyr). ATP + L-Tyrosine + tRNA(Tyr) <=> AMP + Diphosphate + L-Tyrosyl-tRNA(Tyr) (R02918, EC 6.1.1.1). Catalysed by tyrosyl-tRNA synthetase: yars2 (139286672), yars1 (139298943).
- L-Arginine => L-Arginyl-tRNA(Arg). ATP + L-Arginine + tRNA(Arg) <=> AMP + Diphosphate + L-Arginyl-tRNA(Arg) (R03646, EC 6.1.1.19). Catalysed by arginyl-tRNA synthetase: rars1 (139295050), rars2 (139301911).
- L-Asparagine => L-Asparaginyl-tRNA(Asn). ATP + L-Asparagine + tRNA(Asn) <=> AMP + Diphosphate + L-Asparaginyl-tRNA(Asn) (R03648, EC 6.1.1.22). Catalysed by asparaginyl-tRNA synthetase: nars1 (139301093).
- L-Asparaginyl-tRNA(Asn) => L-Aspartyl-tRNA(Asn). L-Asparaginyl-tRNA(Asn) + L-Glutamate + Orthophosphate + ADP <=> L-Aspartyl-tRNA(Asn) + L-Glutamine + ATP + H2O (R04212, EC 6.3.5.6). Catalysed by aspartyl-tRNA(Asn)/glutamyl-tRNA(Gln) amidotransferase subunit B: gatb (139300428); aspartyl-tRNA(Asn)/glutamyl-tRNA(Gln) amidotransferase subunit C: gatc (139284529).
- L-Cysteine => L-Cysteinyl-tRNA(Cys). ATP + L-Cysteine + tRNA(Cys) <=> AMP + Diphosphate + L-Cysteinyl-tRNA(Cys) (R03650, EC 6.1.1.16). Catalysed by cysteinyl-tRNA synthetase: cars1 (139298670), cars2 (139306524).
- L-Glutamine => Glutaminyl-tRNA. ATP + L-Glutamine + tRNA(Gln) <=> AMP + Diphosphate + Glutaminyl-tRNA (R03652, EC 6.1.1.18). Catalysed by glutaminyl-tRNA synthetase: qars1 (139288812).
- Glutaminyl-tRNA => L-Glutamyl-tRNA(Gln). Glutaminyl-tRNA + L-Glutamate + Orthophosphate + ADP <=> L-Glutamyl-tRNA(Gln) + L-Glutamine + ATP + H2O (R03905, EC 6.3.5.7). Catalysed by aspartyl-tRNA(Asn)/glutamyl-tRNA(Gln) amidotransferase subunit B: gatb; aspartyl-tRNA(Asn)/glutamyl-tRNA(Gln) amidotransferase subunit C: gatc.
- L-Histidine => L-Histidyl-tRNA(His). ATP + L-Histidine + tRNA(His) <=> AMP + Diphosphate + L-Histidyl-tRNA(His) (R03655, EC 6.1.1.21). Catalysed by histidyl-tRNA synthetase: hars (139291042).
- L-Isoleucine => L-Isoleucyl-tRNA(Ile). ATP + L-Isoleucine + tRNA(Ile) <=> AMP + Diphosphate + L-Isoleucyl-tRNA(Ile) (R03656, EC 6.1.1.5). Catalysed by isoleucyl-tRNA synthetase: iars1 (139282336), iars2 (139297427).
- L-Leucine => L-Leucyl-tRNA. ATP + L-Leucine + tRNA(Leu) <=> AMP + Diphosphate + L-Leucyl-tRNA (R03657, EC 6.1.1.4). Catalysed by leucyl-tRNA synthetase: lars2 (139290458), lars1b (139295103).
- L-Lysine => L-Lysyl-tRNA. ATP + L-Lysine + tRNA(Lys) <=> AMP + Diphosphate + L-Lysyl-tRNA (R03658, EC 6.1.1.6). Catalysed by lysyl-tRNA synthetase, class II: kars1 (139307442).
- L-Methionyl-tRNA + 10-Formyltetrahydrofolate <=> Tetrahydrofolate + N-Formylmethionyl-tRNA (R03940, EC 2.1.2.9). Catalysed by methionyl-tRNA formyltransferase: mtfmt (139287763).
- L-Phenylalanine => L-Phenylalanyl-tRNA(Phe). ATP + L-Phenylalanine + tRNA(Phe) <=> AMP + Diphosphate + L-Phenylalanyl-tRNA(Phe) (R03660, EC 6.1.1.20). Catalysed by phenylalanyl-tRNA synthetase alpha chain: farsa (139300062), fars2 (139304076); phenylalanyl-tRNA synthetase beta chain: farsb (139284901).
- L-Proline => L-Prolyl-tRNA(Pro). ATP + L-Proline + tRNA(Pro) <=> AMP + Diphosphate + L-Prolyl-tRNA(Pro) (R03661, EC 6.1.1.15). Catalysed by prolyl-tRNA synthetase: pars2 (139288133); bifunctional glutamyl/prolyl-tRNA synthetase: eprs1 (139284482).
- L-Threonine => L-Threonyl-tRNA(Thr). ATP + L-Threonine + tRNA(Thr) <=> AMP + Diphosphate + L-Threonyl-tRNA(Thr) (R03663, EC 6.1.1.3). Catalysed by threonyl-tRNA synthetase: tars1 (139283810), tars2 (139289777), tars3 (139293807).
- L-Tryptophan => L-Tryptophanyl-tRNA(Trp). ATP + L-Tryptophan + tRNA(Trp) <=> AMP + Diphosphate + L-Tryptophanyl-tRNA(Trp) (R03664, EC 6.1.1.2). Catalysed by tryptophanyl-tRNA synthetase: wars2 (139292754), wars1 (139297415).
- L-Valine => L-Valyl-tRNA(Val). ATP + L-Valine + tRNA(Val) <=> AMP + Diphosphate + L-Valyl-tRNA(Val) (R03665, EC 6.1.1.9). Catalysed by valyl-tRNA synthetase: vars1 (139289940), vars2 (139298682).
- L-Aspartate => L-Aspartyl-tRNA(Asp). tRNA(Asp) + L-Aspartate + ATP <=> L-Aspartyl-tRNA(Asp) + Diphosphate + AMP (R05577, EC 6.1.1.12). Catalysed by aspartyl-tRNA synthetase: dars2 (139296173); aspartyl-tRNA synthetase: dars1 (139292016).
- L-Glutamate => L-Glutamyl-tRNA(Glu). tRNA(Glu) + L-Glutamate + ATP <=> L-Glutamyl-tRNA(Glu) + Diphosphate + AMP (R05578, EC 6.1.1.17). Catalysed by glutamyl-tRNA synthetase: ears2 (139298940); bifunctional glutamyl/prolyl-tRNA synthetase: eprs1.
- L-Seryl-tRNA(Sec) => O-Phosphoseryl-tRNA(Sec). L-Seryl-tRNA(Sec) + ATP <=> O-Phosphoseryl-tRNA(Sec) + ADP (R08223, EC 2.7.1.164). Catalysed by O-phosphoseryl-tRNA(Sec) kinase: pstk (139303453).
- O-Phosphoseryl-tRNA(Sec) => L-Selenocysteinyl-tRNA(Sec). O-Phosphoseryl-tRNA(Sec) + Selenophosphoric acid + H2O <=> L-Selenocysteinyl-tRNA(Sec) + 2 Orthophosphate (R08224, EC 2.9.1.2). Catalysed by O-phospho-L-seryl-tRNASec:L-selenocysteinyl-tRNA synthase: sepsecs (139305988).
